Organism: Thermococcus kodakarensis KOD1, genome GCF_000009965.1 (Euryarchaeota); 5 of 10 orthologous groups of one pathway present.

- PorA, Pyruvate:ferredoxin oxidoreductase or related 2-oxoacid:ferredoxin oxidoreductase, alpha subunit (COG0674; EC 1.2.7.1): TK_RS04045 (WP_011249768.1, 570 aa), TK_RS05535 (WP_011250076.1, 382 aa), TK_RS05560 (WP_011250081.1, 396 aa), TK_RS09930 (WP_011250930.1, 395 aa), TK_RS09945 (WP_011250933.1, 394 aa)
- PorB, Pyruvate:ferredoxin oxidoreductase or related 2-oxoacid:ferredoxin oxidoreductase, beta subunit (COG1013; EC 1.2.7.1): TK_RS04040 (WP_011249767.1, 294 aa), TK_RS05530 (WP_011250075.1, 281 aa), TK_RS05555 (WP_011250080.1, 288 aa), TK_RS09935 (WP_011250931.1, 311 aa), TK_RS09950 (WP_011250934.1, 331 aa)
- PorG, Pyruvate:ferredoxin oxidoreductase or related 2-oxoacid:ferredoxin oxidoreductase, gamma subunit (COG1014; EC 1.2.7.1): TK_RS00665 (WP_011249090.1, 202 aa), TK_RS04045 (WP_011249768.1, 570 aa), TK_RS05525 (WP_011250074.1, 186 aa), TK_RS05540 (WP_011250077.1, 170 aa), TK_RS09920 (WP_011250928.1, 185 aa), TK_RS11290 (WP_011251194.1, 194 aa)
- PorD, Pyruvate:ferredoxin oxidoreductase or related 2-oxoacid:ferredoxin oxidoreductase, delta subunit (COG1144; EC 1.2.7.1): TK_RS09925 (WP_011250929.1, 105 aa), TK_RS09940 (WP_011250932.1, 105 aa)
- PflD, Pyruvate-formate lyase (COG1882; EC 2.3.1.54): TK_RS01405 (WP_011249244.1, 819 aa)
Not found in this genome: AcoB (COG0022), AceF (COG0508), AcoA (COG1071), AceE (COG2609), PDC1 (COG3961)

Pathway or system: Pyruvate oxidation.
